NADH dehydrogenase in Candidatus Korarchaeum cryptofilum OPF8

Genome GCF_000019605.1 (Other_Archaea); 10 of 15 orthologous groups present.

- NuoB, NADH:ubiquinone oxidoreductase 20 kD subunit (chain B) or related Fe-S oxidoreductase (COG0377; EC 7.1.1.2): KCR_RS00725 (WP_012308794.1, 174 aa)
- NuoD, NADH:ubiquinone oxidoreductase 49 kD subunit (chain D) (COG0649; EC 7.1.1.2): KCR_RS00735 (WP_012308796.1, 389 aa)
- NuoK, NADH:ubiquinone oxidoreductase subunit 11 or 4L (chain K) (COG0713; EC 7.1.1.2): KCR_RS00755 (WP_012308800.1, 101 aa)
- NuoA, NADH:ubiquinone oxidoreductase subunit 3 (chain A) (COG0838; EC 7.1.1.2): KCR_RS00720 (WP_012308793.1, 129 aa)
- NuoJ, NADH:ubiquinone oxidoreductase subunit 6 (chain J) (COG0839; EC 7.1.1.2): KCR_RS00750 (WP_012308799.1, 160 aa)
- NuoC, NADH:ubiquinone oxidoreductase 27 kD subunit (chain C) (COG0852; EC 7.1.1.2): KCR_RS00730 (WP_012308795.1, 156 aa)
- NuoH, NADH:ubiquinone oxidoreductase subunit 1 (chain H) (COG1005; EC 7.1.1.2): KCR_RS00740 (WP_012308797.1, 333 aa)
- NuoN, NADH:ubiquinone oxidoreductase subunit 2 (chain N) (COG1007; EC 7.1.1.2): KCR_RS00770 (WP_052567897.1, 464 aa)
- NuoL, Membrane H+-translocase/NADH:ubiquinone oxidoreductase subunit 5 (chain L)/Multisubunit Na+/H+ antiporter, MnhA subunit (COG1009; EC 7.1.1.2): KCR_RS00765 (WP_012308802.1, 687 aa)
- NuoI, Formate hydrogenlyase subunit 6/NADH:ubiquinone oxidoreductase 23 kD subunit (chain I) (COG1143; EC 7.1.1.2): KCR_RS00745 (WP_012308798.1, 163 aa), KCR_RS08720 (WP_012309410.1, 293 aa)
Not found in this genome: NuoM (COG1008), NuoG (COG1034), NuoF (COG1894), NuoE (COG1905), NDUFA12 (COG3761)
